Regulon: Manes.13G013200 targets
Species: Manihot esculenta
Database: PlantRegMap
Method: promoter scan with the factor's binding motif, no further support

Genes with the motif in their promoter (134):
Manes.16G047800, Manes.07G021800, Manes.01G159100, Manes.09G157800, Manes.01G259800, Manes.15G069000, Manes.01G000600, Manes.01G035500, Manes.02G150400, Manes.15G036300, Manes.03G005100, Manes.15G072800, Manes.01G092000, Manes.15G014900, Manes.05G183200, Manes.02G089800, Manes.06G150000, Manes.12G045500, Manes.13G060600, Manes.07G108900, Manes.12G064000, Manes.S000700, Manes.05G139900, Manes.15G151100, Manes.06G060300,
Manes.17G081100, Manes.15G122900, Manes.01G029000, Manes.13G118400, Manes.04G085600, Manes.16G134600, Manes.10G135700, Manes.S108000, Manes.08G127700, Manes.08G086300, Manes.14G138300, Manes.15G000100, Manes.01G149900, Manes.17G122700, Manes.08G086900, Manes.S048400, Manes.02G045700, Manes.09G032500, Manes.11G150600, Manes.07G008100, Manes.08G015300, Manes.13G131200, Manes.13G027200, Manes.06G048200, Manes.08G044300,
Manes.15G070600, Manes.05G170200, Manes.09G179100, Manes.04G094200, Manes.01G259600, Manes.14G077400, Manes.03G001200, Manes.09G136000, Manes.18G099500, Manes.14G149100, Manes.02G154000, Manes.09G157900, Manes.16G107300, Manes.11G005300, Manes.15G134200, Manes.13G058900, Manes.15G103200, Manes.05G182900, Manes.18G113200, Manes.17G043500, Manes.03G157700, Manes.18G032200, Manes.17G123100, Manes.02G190500, Manes.02G148000,
Manes.14G106600, Manes.15G001800, Manes.01G033000, Manes.13G081000, Manes.15G135700, Manes.01G069700, Manes.10G075800, Manes.07G092100, Manes.03G123700, Manes.18G031000, Manes.18G102600, Manes.15G129300, Manes.15G085700, Manes.15G183400, Manes.16G029400, Manes.02G153900, Manes.16G094500, Manes.08G120200, Manes.03G198800, Manes.01G113200, Manes.10G100300, Manes.15G121700, Manes.07G141700, Manes.02G191000, Manes.03G203400,
Manes.04G109900, Manes.05G194300, Manes.01G105900, Manes.02G128600, Manes.16G011100, Manes.12G090600, Manes.18G034200, Manes.14G104100, Manes.01G174700, Manes.17G066300, Manes.06G090900, Manes.12G114400, Manes.14G042900, Manes.06G096300, Manes.15G055600, Manes.S085900, Manes.06G075400, Manes.02G022600, Manes.07G043300, Manes.02G044800, Manes.03G044300, Manes.06G046600, Manes.06G050600, Manes.03G117500, Manes.10G023900,
Manes.06G164500, Manes.04G022500, Manes.07G035500, Manes.06G064800, Manes.07G090500, Manes.12G016400, Manes.04G123900, Manes.14G118100, Manes.11G165600
